Gene set: PROTEASOME
Species: Gossypium arboreum
Database: PlantGSEA
Description: ko03050 Proteasome

Genes (78):
- Cotton_A_00065
- Cotton_A_00330
- Cotton_A_00393
- Cotton_A_00643
- Cotton_A_00645
- Cotton_A_01104
- Cotton_A_01548
- Cotton_A_01552
- Cotton_A_01747
- Cotton_A_01755
- Cotton_A_02938
- Cotton_A_03089
- Cotton_A_03176
- Cotton_A_03206
- Cotton_A_05268
- Cotton_A_05759
- Cotton_A_05784
- Cotton_A_05879
- Cotton_A_06169
- Cotton_A_06844
- Cotton_A_06931
- Cotton_A_07372
- Cotton_A_07436
- Cotton_A_07848
- Cotton_A_08060
- Cotton_A_08337
- Cotton_A_08415
- Cotton_A_08562
- Cotton_A_08572
- Cotton_A_08634
- Cotton_A_08880
- Cotton_A_09120
- Cotton_A_09185
- Cotton_A_09485
- Cotton_A_09673
- Cotton_A_09746
- Cotton_A_10660
- Cotton_A_10662
- Cotton_A_10965
- Cotton_A_11021
- Cotton_A_11118
- Cotton_A_11570
- Cotton_A_11752
- Cotton_A_13088
- Cotton_A_14136
- Cotton_A_15253
- Cotton_A_15704
- Cotton_A_15997
- Cotton_A_16293
- Cotton_A_16508
- Cotton_A_18754
- Cotton_A_18759
- Cotton_A_18964
- Cotton_A_20424
- Cotton_A_20773
- Cotton_A_21741
- Cotton_A_22186
- Cotton_A_22483
- Cotton_A_23018
- Cotton_A_23573
- Cotton_A_25156
- Cotton_A_25392
- Cotton_A_26152
- Cotton_A_28069
- Cotton_A_31792
- Cotton_A_31854
- Cotton_A_33117
- Cotton_A_33463
- Cotton_A_33475
- Cotton_A_33767
- Cotton_A_34104
- Cotton_A_35085
- Cotton_A_35323
- Cotton_A_37662
- Cotton_A_38007
- Cotton_A_38025
- Cotton_A_38954
- Cotton_A_40165
